Organism: Durio zibethinus
Source: MapMan bin assignment (PLAZA 5.0)

Bacterial elicitor (28):
Duzib093G0011, Duzib093G0194, Duzib093G1787, Duzib106G0078, Duzib106G0705, Duzib106G0739, Duzib114G0200, Duzib114G0780, Duzib116G0182, Duzib116G0549, Duzib116G0734, Duzib128G0370, Duzib128G0842, Duzib128G1680, Duzib132G0020, Duzib132G0313, Duzib132G0540, Duzib132G1213, Duzib150G0312, Duzib150G0330, Duzib168G1273, Duzib168G1516, Duzib170G0899, Duzib170G1112, Duzib177G1196,
Duzib211G0036, Duzib235G1536, Duzib248G0004

Fungal elicitor (14):
Duzib093G0507 Duzib106G1779 Duzib132G0140 Duzib132G0990 Duzib132G1088 Duzib133G0815 Duzib147G0046 Duzib151G0307 Duzib211G0609 Duzib212G0150 Duzib235G0242 Duzib248G0108 Duzib248G0182 Duzib251G0015

Nematode elicitor (6):
Duzib084G0626, Duzib205G0530, Duzib084G0520, Duzib068G1153, Duzib106G1202, Duzib093G0312

MapMan bin: External stimuli response > pathogen > pattern-triggered immunity (PTI) network
Identifier: 26.9.1
Parent bin: External stimuli response > pathogen
Child terms with annotated genes: External stimuli response > pathogen > pattern-triggered immunity (PTI) network > bacterial elicitor response (28); External stimuli response > pathogen > pattern-triggered immunity (PTI) network > fungal elicitor response (14); External stimuli response > pathogen > pattern-triggered immunity (PTI) network > nematode elicitor response (6)
